Chromatin organisation > DNA methylation > RNA-independent DNA methylation > DNA chromomethylase (CMT)
Acer truncatum, MapMan bin assignment (PLAZA 5.0)

Identifier: 12.5.2.4
Parent bin: Chromatin organisation > DNA methylation > RNA-independent DNA methylation

Genes assigned to this bin (3):
- Atru.chr3.2208
- Atru.chr6.1579
- Atru.chr6.2999
